Organism: Lysinibacillus macroides. Proteins placed by automatic annotation (unreviewed entries).

Sub-pathway: L-leucine from 3-methyl-2-oxobutanoate
Step 1 of 4: 2-isopropylmalate synthase (EC 2.3.3.13). Genes: leuA (ADM90_21210, A0A0M9DGF8)
  3-methyl-2-oxobutanoate + acetyl-CoA + H2O = (2S)-2-isopropylmalate + CoA + H(+) [RHEA:21524]
Step 2 of 4: 3-isopropylmalate dehydratase (EC 4.2.1.33). Genes: leuC (ADM90_08640, A0A0M9DMA6), leuD (ADM90_08645, A0A0N0UX59)
  (2R,3S)-3-isopropylmalate = (2S)-2-isopropylmalate [RHEA:32287]
Step 3 of 4: 3-isopropylmalate dehydrogenase (EC 1.1.1.85). Genes: leuB (ADM90_08635, A0A0N0CWL3)
  (2R,3S)-3-isopropylmalate + NAD(+) = 4-methyl-2-oxopentanoate + CO2 + NADH [RHEA:32271]

Pathway: L-leucine biosynthesis (amino-acid biosynthesis) in Lysinibacillus macroides.
